KBase model GCF_000186365.1: Methane metabolism
Organism: Desulfurococcus mucosus DSM 2162
3 reactions and 3 genes.
The model file names no subsystems; reactions are grouped by the subsystem or pathway that their identifiers have in BiGG, VMH, KEGG or MetaCyc, so a group may be only a fragment of its pathway.

- H2O + D-fructose-1,6-bisphosphate <-> Phosphate + D-fructose-6-phosphate in the cytosol. D-Fructose-1,6-bisphosphate 1-phosphohydrolase (EC 3.1.3.11), encoded by fbp.
- D-arabino-6-Phospho-hex-3-ulose <-> D-fructose-6-phosphate in the cytosol. D-arabino-hex-3-ulose-6-phosphate isomerase (EC 5.3.1.27), encoded by hxlB.
- D-fructose-1,6-bisphosphate <-> Glycerone-phosphate + Glyceraldehyde3-phosphate in the cytosol. D-fructose-1,6-bisphosphate D-glyceraldehyde-3-phosphate-lyase (glycerone-phosphate-forming) (EC 4.1.2.13), encoded by fba.